# D-Amino acid metabolism - Bacteriovorax stolpii
KEGG pathway bsto00470
Organism: Bacteriovorax stolpii (Prokaryotes > Bacteria > Bdellovibrionota > Bacteriovorax)
The steps and any description are KEGG's general ones. This genome's genes are matched to them by orthology.
Class: Metabolism > Metabolism of other amino acids

Reactions:
* L-Alanine <=> D-Alanine (R00401, EC 5.1.1.1). Catalysed by alanine racemase: alr (C0V70_14730).
* D-Alanine => D-Alanyl-D-alanine. ATP + 2 D-Alanine <=> ADP + Orthophosphate + D-Alanyl-D-alanine (R01150, EC 6.3.2.4). Catalysed by D-alanine-D-alanine ligase: C0V70_10490.
* D-Glutamine => D-Glutamate. D-Glutamine + H2O <=> D-Glutamate + Ammonia (R01579, EC 3.5.1.2). Catalysed by glutaminase: glsA (C0V70_12295); phosphoribosylformylglycinamidine synthase subunit PurQ / glutaminase: C0V70_06875.
* D-Glutamate => UDP-N-acetylmuramoyl-L-alanyl-D-glutamate. ATP + UDP-N-acetylmuramoyl-L-alanine + D-Glutamate <=> ADP + Orthophosphate + UDP-N-acetylmuramoyl-L-alanyl-D-glutamate (R02783, EC 6.3.2.9). Catalysed by UDP-N-acetylmuramoylalanine--D-glutamate ligase: murD (C0V70_00375), murD (C0V70_07635).
* N-Acetyl-D-glutamate <=> N-Acetyl-L-glutamate (R13097, EC 5.1.1.25). Catalysed by L-Ala-D/L-Glu epimerase / N-acetyl-D-glutamate racemase: C0V70_12955.
* L-Glutamate <=> D-Glutamate (R00260, EC 5.1.1.3). Catalysed by glutamate racemase: murI (C0V70_10340).
* LL-2,6-Diaminoheptanedioate <=> meso-2,6-Diaminoheptanedioate (R02735, EC 5.1.1.7). Catalysed by diaminopimelate epimerase: C0V70_16985.
* meso-2,6-Diaminoheptanedioate => L-Lysine. meso-2,6-Diaminoheptanedioate <=> L-Lysine + CO2 (R00451, EC 4.1.1.20). Catalysed by diaminopimelate decarboxylase: lysA (C0V70_08000).
